A KEGG organism pathway
Organism: Citrus sinensis (Valencia orange) (Eukaryotes > Plants > Eudicots > Rue family)
Genes are placed on KEGG's reference pathway by orthology. The organism may not use every step.

[Reactions]
- Phosphatidylcholine <=> Arachidonate. Phosphatidylcholine + H2O <=> 1-Acyl-sn-glycero-3-phosphocholine + Arachidonate (R01317, EC 3.1.1.4). Catalysed by secretory phospholipase A2: 102578071; TAG lipase / steryl ester hydrolase / phospholipase A2 / LPA acyltransferase: 102609626.
- Prostaglandin H2 <=> Prostaglandin E2 (R02265, EC 5.3.99.3). Catalysed by microsomal prostaglandin-E synthase 2: 102613842, 102623391.
- Prostaglandin E2 => Prostaglandin F2alpha. Prostaglandin F2alpha + NADP+ <=> Prostaglandin E2 + NADPH + H+ (R02581, EC 1.1.1.184, 1.1.1.189). Catalysed by carbonyl reductase 1: 102618831, 102626275.
- Leukotriene A4 => Leukotriene B4. Leukotriene A4 + H2O <=> Leukotriene B4 (R03057, EC 3.3.2.6). Catalysed by leukotriene-A4 hydrolase: 102629492.
- Leukotriene C4 => Leukotriene D4. Leukotriene C4 + H2O <=> Leukotriene D4 + L-Glutamate (R09875, EC 3.4.19.14). Catalysed by gamma-glutamyltranspeptidase / glutathione hydrolase / leukotriene-C4 hydrolase: 102607834, 102608321, 102619237.

This pathway is Arachidonic acid metabolism - Citrus sinensis (Valencia orange).
KEGG pathway cit00590
Class: Metabolism > Lipid metabolism
